Hypericibacter-adhaerens (paromita98/RECONSTRUCTION-OF-GENOME-SCALE-METABOLIC-MODEL): L-lysine degradation II (L-pipecolate pathway)
Organism: Hypericibacter adhaerens
9 reactions and 2 genes.

reaction | equation | compartment | EC | gene rule | PMID
rxn00928_c0: L-proline:NAD+ 2-oxidoreductase | 2 H+ + NADH + 1-Pyrroline-2-carboxylate => NAD + L-Proline | cytosol | 1.5.1.49, 1.5.1.1 | - | -
rxn00930_c0: L-proline:NADP+ 2-oxidoreductase | 2 H+ + NADPH + 1-Pyrroline-2-carboxylate => NADP + L-Proline | cytosol | 1.5.1.49, 1.5.1.1 | - | -
rxn01578_c0: L-Pipecolate:NAD+ 2-oxidoreductase | NAD + L-Pipecolate => 2 H+ + NADH + delta1-Piperideine-2-carboxylate | cytosol | 1.5.1.49, 1.5.1.1 | - | -
rxn01579_c0: L-Pipecolate:NADP+ 2-oxidoreductase | NADP + L-Pipecolate => 2 H+ + NADPH + delta1-Piperideine-2-carboxylate | cytosol | 1.5.1.49, 1.5.1.1 | - | -
rxn01580_c0: L-Pipecolate:oxygen 1,6-oxidoreductase | O2 + L-Pipecolate => H+ + H2O2 + delta1-Piperideine-6-L-carboxylate | cytosol | 1.5.3.7 | - | -
rxn02224_c0: L-2-Aminoadipate-6-semialdehyde:NAD(P)+ 6-oxidoreductase | PPi + alpha-Aminoadipoyl-C6-AMP => ATP + L-2-Aminoadipate | cytosol | 1.2.1.31 | NZ_CP042582_1_5031682_5033133 | -
rxn01423_c0: L-2-Aminoadipate:2-oxoglutarate aminotransferase | 2-Oxoglutarate + L-2-Aminoadipate <=> L-Glutamate + 2-Oxoadipate | cytosol | 2.6.1.39 | NZ_CP042582_1_962494_961328 | -
rxn02226_c0: L-2-Aminoadipate-6-semialdehyde:NAD+ 6-oxidoreductase | H2O + NAD + 2-Aminoadipate 6-semialdehyde <=> 2 H+ + NADH + L-2-Aminoadipate | cytosol | 1.2.1.31 | NZ_CP042582_1_5031682_5033133 | -
rxn02227_c0: L-2-Aminoadipate-6-semialdehyde:NADP+ 6-oxidoreductase | H2O + NADP + 2-Aminoadipate 6-semialdehyde <=> 2 H+ + NADPH + L-2-Aminoadipate | cytosol | 1.2.1.31 | NZ_CP042582_1_5031682_5033133 | -